EMBL GEMs Bacillus ndiopicus: Amino Acid Metabolism
Organism: Bacillus ndiopicus
5 reactions and 4 genes.
The model file names no subsystems; reactions are grouped by the subsystem or pathway that their identifiers have in BiGG, VMH, KEGG or MetaCyc, so a group may be only a fragment of its pathway.

reaction | equation | compartment | EC | gene rule | PMID
L-alanine dehydrogenase | L-Alanine + H2O + Nicotinamide adenine dinucleotide → H+ + Nicotinamide adenine dinucleotide - reduced + Ammonium + Pyruvate | cytosol | 1.4.1.1 | WP_042474641.1 | -
Carboxyspermidine dehydrogenase | L-Aspartate 4-semialdehyde + H+ + Nicotinamide adenine dinucleotide phosphate - reduced + Putrescine → H2O + Nicotinamide adenine dinucleotide phosphate + Carboxyspermidine | cytosol | 1.5.1.43 | WP_042474475.1 | -
Carboxynorspermidine decarboxylase | H+ + Carboxyspermidine → CO2 + Spermidine | cytosol | 4.1.1.96 | WP_042475724.1 | -
Pyridoxal-5-phosphate synthase | Glyceraldehyde 3-phosphate + L-Glutamine + Alpha-D-Ribose 5-phosphate → L-Glutamate + H+ + 3 H2O + Phosphate + Pyridoxal 5'-phosphate | cytosol | - | - | -
Ornithine transacetylase | N2-Acetyl-L-ornithine + L-Glutamate ⇌ N-Acetyl-L-glutamate + Ornithine | cytosol | 2.3.1.35 | WP_042476156.1 | -